Thiamine diphosphate biosynthesis in Halomonas stenophila

Class: Cofactor biosynthesis. Proteins placed by automatic annotation (unreviewed entries).

Sub-pathway: thiamine phosphate from 4-amino-2-methyl-5-diphosphomethylpyrimidine and 4-methyl-5-(2-phosphoethyl)-thiazole
Step 1 of 1: thiamine phosphate synthase (EC 2.5.1.3). Genes: thiE (FHR97_001606, A0A7W5HKR5)
  2-(2-carboxy-4-methylthiazol-5-yl)ethyl phosphate + 4-amino-2-methyl-5-(diphosphooxymethyl)pyrimidine + 2 H(+) = thiamine phosphate + CO2 + diphosphate [RHEA:47848]
  2-[(2R,5Z)-2-carboxy-4-methylthiazol-5(2H)-ylidene]ethyl phosphate + 4-amino-2-methyl-5-(diphosphooxymethyl)pyrimidine + 2 H(+) = thiamine phosphate + CO2 + diphosphate [RHEA:47844]
  4-methyl-5-(2-phosphooxyethyl)-thiazole + 4-amino-2-methyl-5-(diphosphooxymethyl)pyrimidine + H(+) = thiamine phosphate + diphosphate [RHEA:22328]

Sub-pathway: thiamine diphosphate from thiamine phosphate
Step 1 of 1: thiamine-phosphate kinase (EC 2.7.4.16). Genes: thiL (FHR97_001954, A0A7W5HL31)
  thiamine phosphate + ATP = thiamine diphosphate + ADP [RHEA:15913]

Not placed at a step:
Member: tRNA uracil 4-sulfurtransferase (EC 2.8.1.4). Genes: thiI (FHR97_003110, A0A7W5HM13)
  [ThiI sulfur-carrier protein]-S-sulfanyl-L-cysteine + a uridine in tRNA + 2 reduced [2Fe-2S]-[ferredoxin] + ATP + H(+) = [ThiI sulfur-carrier protein]-L-cysteine + a 4-thiouridine in tRNA + 2 oxidized [2Fe-2S]-[ferredoxin] + AMP + diphosphate [RHEA:24176]
  [ThiS sulfur-carrier protein]-C-terminal Gly-Gly-AMP + S-sulfanyl-L-cysteinyl-[cysteine desulfurase] + AH2 = [ThiS sulfur-carrier protein]-C-terminal-Gly-aminoethanethioate + L-cysteinyl-[cysteine desulfurase] + A + AMP + 2 H(+) [RHEA:43340]
Member: phosphomethylpyrimidine synthase (EC 4.1.99.17). Genes: thiC (FHR97_000068, A0A7W5EPW4)
  5-amino-1-(5-phospho-beta-D-ribosyl)imidazole + S-adenosyl-L-methionine = 4-amino-2-methyl-5-(phosphooxymethyl)pyrimidine + CO + 5'-deoxyadenosine + formate + L-methionine + 3 H(+) [RHEA:24840]
Member: thiazole synthase (EC 2.8.1.10). Genes: thiG (FHR97_000060, A0A7W5ER32), thiG (FHR97_001368, A0A7W5ESA5)
  [ThiS sulfur-carrier protein]-C-terminal-Gly-aminoethanethioate + 2-iminoacetate + 1-deoxy-D-xylulose 5-phosphate = [ThiS sulfur-carrier protein]-C-terminal Gly-Gly + 2-[(2R,5Z)-2-carboxy-4-methylthiazol-5(2H)-ylidene]ethyl phosphate + 2 H2O + H(+) [RHEA:26297]
Member: aminopyrimidine aminohydrolase (EC 3.5.99.2). Genes: FHR97_000070 (A0A7W5HHV1)
  4-amino-5-aminomethyl-2-methylpyrimidine + H2O = 4-amino-5-hydroxymethyl-2-methylpyrimidine + NH4(+) [RHEA:31799]
  thiamine + H2O = 5-(2-hydroxyethyl)-4-methylthiazole + 4-amino-5-hydroxymethyl-2-methylpyrimidine + H(+) [RHEA:17509]
Other members. Genes: FHR97_000050 (A0A7W5ERY5), FHR97_001478 (A0A7W5ESG1), FHR97_002732 (A0A7W5EUV8), FHR97_001351 (A0A7W5HKJ4)
